Coenzyme A biosynthesis in Prauserella flavalba

Class: Cofactor biosynthesis. Proteins placed by automatic annotation (unreviewed entries).

Sub-pathway: CoA from (R)-pantothenate
Step 1 of 5: pantothenate kinase (EC 2.7.1.33). Genes: coaX (BA062_36645, A0A318LFT5), coaA (BA062_02740, A0A318M484)
  (R)-pantothenate + ATP = (R)-4'-phosphopantothenate + ADP + H(+) [RHEA:16373]
Step 3 of 5: phosphopantothenoylcysteine decarboxylase (EC 4.1.1.36); phosphopantothenate--cysteine ligase (CTP) (EC 6.3.2.5). Genes: coaBC (BA062_20670, A0A318LPS0)
  N-[(R)-4-phosphopantothenoyl]-L-cysteine + H(+) = (R)-4'-phosphopantetheine + CO2 [RHEA:16793]
  (R)-4'-phosphopantothenate + L-cysteine + CTP = N-[(R)-4-phosphopantothenoyl]-L-cysteine + CMP + diphosphate + H(+) [RHEA:19397]
Step 4 of 5: pantetheine-phosphate adenylyltransferase (EC 2.7.7.3). Genes: coaD (BA062_28680, A0A318LGM2)
  (R)-4'-phosphopantetheine + ATP + H(+) = 3'-dephospho-CoA + diphosphate [RHEA:19801]
Step 5 of 5: dephospho-CoA kinase (EC 2.7.1.24). Genes: coaE (BA062_22055, A0A318LNG7)
  3'-dephospho-CoA + ATP = ADP + CoA + H(+) [RHEA:18245]
